UDP-alpha-D-glucuronate biosynthesis in Rosistilla oblonga

Class: Nucleotide-sugar biosynthesis. Proteins placed by automatic annotation (unreviewed entries).

Sub-pathway: UDP-alpha-D-glucuronate from UDP-alpha-D-glucose
Step 1 of 1: UDP-glucose 6-dehydrogenase (EC 1.1.1.22). Genes: tuaD (Mal33_48900, A0A518J0N7)
  UDP-alpha-D-glucose + 2 NAD(+) + H2O = UDP-alpha-D-glucuronate + 2 NADH + 3 H(+) [RHEA:23596]
